# Multi-process regulation > circadian clock system

Organism: Zostera marina
Source: MapMan bin assignment (PLAZA 5.0)

Multi-process regulation > circadian clock system > core oscillator protein (LHY/CCA1) (1):
- Zosma05g00430

Multi-process regulation > circadian clock system > transcriptional CCA1 coregulator (CSU4) (1):
- Zosma01g33930

Multi-process regulation > circadian clock system > time-of-day-dependent expressed repressor (PRR) (2):
- Zosma01g31470
- Zosma06g21410

Multi-process regulation > circadian clock system > morning element regulation (9):
Zosma02g24900, Zosma04g11670, Zosma25g00020, Zosma94g00030, Zosma05g09670, Zosma02g00280, Zosma05g20620, Zosma03g15870, Zosma805g00010

Multi-process regulation > circadian clock system > evening element regulation (5):
Zosma06g25580 Zosma06g10540 Zosma04g08990 Zosma04g24960 Zosma01g42770

Multi-process regulation > circadian clock system > circadian clock regulator (TIC) (1):
Zosma03g29620

Multi-process regulation > circadian clock system > circadian clock regulator (FIO1) (1):
- Zosma03g15970

Multi-process regulation > circadian clock system > light-dependent circadian clock regulator (XCT) (1):
Zosma02g23410

Identifier: 27.1
Parent bin: Multi-process regulation
Child terms with annotated genes: Multi-process regulation > circadian clock system > core oscillator protein (LHY/CCA1) (1); Multi-process regulation > circadian clock system > transcriptional CCA1 coregulator (CSU4) (1); Multi-process regulation > circadian clock system > time-of-day-dependent expressed repressor (PRR) (2); Multi-process regulation > circadian clock system > morning element regulation (9); Multi-process regulation > circadian clock system > evening element regulation (5); Multi-process regulation > circadian clock system > circadian clock regulator (TIC) (1); Multi-process regulation > circadian clock system > circadian clock regulator (FIO1) (1); Multi-process regulation > circadian clock system > light-dependent circadian clock regulator (XCT) (1)
